Organism: Ilyobacter polytropus DSM 2926. Proteins placed by automatic annotation (unreviewed entries).

Member: glucosamine-1-phosphate N-acetyltransferase (EC 2.3.1.157); UDP-N-acetylglucosamine diphosphorylase (EC 2.7.7.23). Genes: glmU (Ilyop_1533, E3H8P8)
  alpha-D-glucosamine 1-phosphate + acetyl-CoA = N-acetyl-alpha-D-glucosamine 1-phosphate + CoA + H(+) [RHEA:13725]
  N-acetyl-alpha-D-glucosamine 1-phosphate + UTP + H(+) = UDP-N-acetyl-alpha-D-glucosamine + diphosphate [RHEA:13509]
Member: UDP-3-O-(3-hydroxymyristoyl)glucosamine N-acyltransferase (EC 2.3.1.191). Genes: lpxD (Ilyop_0610, E3H6M9)
  a UDP-3-O-[(3R)-3-hydroxyacyl]-alpha-D-glucosamine + a (3R)-hydroxyacyl-[ACP] = a UDP-2-N,3-O-bis[(3R)-3-hydroxyacyl]-alpha-D-glucosamine + holo-[ACP] + H(+) [RHEA:53836]

Pathway: LPS lipid A biosynthesis (bacterial outer membrane biogenesis) in Ilyobacter polytropus DSM 2926.
